Pathway: Oxidative phosphorylation - Bradyrhizobium cosmicum
KEGG pathway brs00190
Organism: Bradyrhizobium cosmicum (Prokaryotes > Bacteria > Alphaproteobacteria > Bradyrhizobium)
The steps and any description are KEGG's general ones. This genome's genes are matched to them by orthology.
Class: Metabolism > Energy metabolism

Reactions
- Succinate + Quinone => Fumarate + Hydroquinone. Quinone + Succinate <=> Hydroquinone + Fumarate (R02164, EC 1.3.5.1). Catalysed by succinate dehydrogenase flavoprotein subunit: sdhA (S23_03240); succinate dehydrogenase iron-sulfur subunit: sdhB (S23_03230); succinate dehydrogenase cytochrome b subunit: sdhC (S23_03260); succinate dehydrogenase membrane anchor subunit: sdhD (S23_03250).
- Ubiquinone + NADH + H+ => Ubiquinol + NAD+. Ubiquinone + NADH + H+ + 4 H+ <=> Ubiquinol + NAD+ + 4 H+ (R11945, EC 7.1.1.2). Catalysed by NADH-quinone oxidoreductase subunit A: nuoA (S23_32620); NADH-quinone oxidoreductase subunit B: nuoB (S23_32630); NADH-quinone oxidoreductase subunit C: nuoC (S23_32640); NADH-quinone oxidoreductase subunit D: nuoD (S23_32650); NADH-quinone oxidoreductase subunit E: S23_32670; NADH-quinone oxidoreductase subunit F: nuoF (S23_32690); NADH-quinone oxidoreductase subunit G: nuoG (S23_32700); NADH-quinone oxidoreductase subunit H: nuoH (S23_32710); NADH-quinone oxidoreductase subunit I: nuoI (S23_32720); NADH-quinone oxidoreductase subunit J: nuoJ (S23_32730); NADH-quinone oxidoreductase subunit K: nuoK (S23_32740); NADH-quinone oxidoreductase subunit L: nuoL (S23_32750); NADH-quinone oxidoreductase subunit M: nuoM (S23_32760); NADH-quinone oxidoreductase subunit N: nuoN (S23_32770).

Other genes on the map
- S23_07480: putative dehydrogenase [K03885; EC 1.6.5.9]
- ndh (S23_67560): NADH dehydrogenase [K03885; EC 1.6.5.9]
- fbcF (S23_55020): ubiquinol-cytochrome c reductase iron-sulfur subunit [K00411; EC 7.1.1.8]
- fbcH (S23_55010): cytochrome b/c1 precursor [K00410]
- coxE (S23_07920): protoheme IX farnesyltransferase [K02257; EC 2.5.1.141]
- cyoD (S23_06500): cytochrome o ubiquinol oxidase subunit IV [K02300]
- coxZ (S23_52770): cytochrome o ubiquinol oxidase subunit IV [K02300]
- coxC (S23_07950): cytochrome C oxidase subunit III [K02276; EC 7.1.1.9]
- S23_37020: putative cytochrome-c oxidase subunit I [K02274; EC 7.1.1.9]
- coxA (S23_07910): cytochrome C oxidase subunit I [K02274; EC 7.1.1.9]
- S23_37010: putative cytochrome-c oxidase subunit II [K02275; EC 7.1.1.9]
- coxB (S23_07900): cytochrome c oxidase subunit II [K02275; EC 7.1.1.9]
- coxG (S23_07940): cytochrome C oxidase assembly protein [K02258]
- cox15 (S23_32170): cytochrome oxidase assembly factor [K02259; EC 1.17.99.9]
- fixN (S23_52360): cytochrome-c oxidase [K00404; EC 7.1.1.9]
- fixO (S23_52350): cytochrome-c oxidase [K00405]
- fixQ (S23_52340): cbb3 oxidase subunit IV [K00407]
- fixP (S23_52330): cytochrome-c oxidase FixP chain [K00406]
- cyoC (S23_06510): cytochrome o ubiquinol oxidase subunit III [K02299]
- coxY (S23_52780): cytochrome o ubiquinol oxidase subunit III [K02299]
- cyoB (S23_06520): cytochrome O ubiquinol oxidase subunit I [K02298; EC 7.1.1.3]
- coxX (S23_52790): putative cytochrome o ubiquinol oxidase chain I protein [K02298; EC 7.1.1.3]
- cyoA (S23_06530): cytochrome o ubiquinol oxidase subunit II [K02297; EC 7.1.1.3]
- coxW (S23_52800): cytochrome o ubiquinol oxidase subunit II [K02297; EC 7.1.1.3]
- S23_13360: putative quinol oxidase subunit I transmembrane protein [K00425; EC 7.1.1.7]
- S23_67810: cytochrome bd ubiquinol oxidase subunit I [K00425; EC 7.1.1.7]
- S23_13370: putative quinol oxidase subunit II transmembrane protein [K00426; EC 7.1.1.7]
- S23_67820: cytochrome d ubiquinol oxidase subunit II [K00426; EC 7.1.1.7]
- cycM (S23_09840): cytochrome c [K08738]
- cycA (S23_19320): cytochrome c2 [K08738]
- S23_16720: cytochrome c2 [K08738]
- cycA (S23_61750): cytochrome c550 [K08738]
- S23_61200: putative cytochrome c [K08738]
- S23_40220: hypothetical protein [K08738]
- atpA (S23_04010): ATP synthase subunit alpha [K02111; EC 7.1.2.2, 7.2.2.1]
- S23_04030: ATP synthase beta chain [K02112; EC 7.1.2.2, 7.2.2.1]
- atpG (S23_04020): ATP synthase gamma chain [K02115]
- atpH (S23_04000): ATP synthase subunit delta [K02113]
- atpC (S23_04050): ATP synthase epsilon chain [K02114]
- S23_08080: ATP synthase subunit a [K02108]
- S23_08050: ATP synthase subunit b [K02109]
- S23_08060: ATP synthase subunit b/b' [K02109]
- atpC (S23_08070): F0F1 ATP synthase subunit C [K02110]
- ppa (S23_02850): inorganic pyrophosphatase [K01507; EC 3.6.1.1]
- S23_41400: polyphosphate kinase [K00937; EC 2.7.4.1]
- S23_51840: hypothetical protein [K22468; EC 2.7.4.34]
- S23_35890: hypothetical protein [K22468; EC 2.7.4.34]

Modules complete in this genome
- Cytochrome c oxidase, cbb3-type (M00156)
- NADH:quinone oxidoreductase, prokaryotes (M00144)
- Succinate dehydrogenase, prokaryotes (M00149)
- Cytochrome bc1 complex respiratory unit (M00151)
- Cytochrome c oxidase, prokaryotes (M00155)
- Cytochrome o ubiquinol oxidase (M00417)
- F-type ATPase, prokaryotes and chloroplasts (M00157)
